A KEGG organism pathway
Organism: Citrobacter rodentium (Prokaryotes > Bacteria > Enterobacteria > Citrobacter)
Genes are placed on KEGG's reference pathway by orthology. The organism may not use every step.

[Reaction sequence 1]
Step 1: Pyruvate + Thiamin diphosphate => 2-(alpha-Hydroxyethyl)thiamine diphosphate. Pyruvate + Thiamin diphosphate <=> 2-(alpha-Hydroxyethyl)thiamine diphosphate + CO2 (R00014, EC 1.2.4.1). Catalysed by pyruvate dehydrogenase E1 component: aceE (ROD_01201).
Step 2: 2-(alpha-Hydroxyethyl)thiamine diphosphate + Enzyme N6-(lipoyl)lysine <=> [Dihydrolipoyllysine-residue acetyltransferase] S-acetyldihydrolipoyllysine + Thiamin diphosphate (R03270, EC 1.2.4.1). Catalysed by pyruvate dehydrogenase E1 component: aceE.
Step 3: [Dihydrolipoyllysine-residue acetyltransferase] S-acetyldihydrolipoyllysine => Acetyl-CoA + Enzyme N6-(dihydrolipoyl)lysine. Acetyl-CoA + Enzyme N6-(dihydrolipoyl)lysine <=> CoA + [Dihydrolipoyllysine-residue acetyltransferase] S-acetyldihydrolipoyllysine (R02569, EC 2.3.1.12). Catalysed by pyruvate dehydrogenase E2 component (dihydrolipoyllysine-residue acetyltransferase): aceF (ROD_01211).
* Alternative to steps 1-3: Pyruvate => Acetyl-CoA. Pyruvate + CoA + NAD+ <=> Acetyl-CoA + CO2 + NADH + H+ (R00209, EC 1.2.1.104). Catalysed by pyruvate dehydrogenase E1 component: aceE; dihydrolipoyl dehydrogenase: lpdA (ROD_01221); pyruvate dehydrogenase E2 component (dihydrolipoyllysine-residue acetyltransferase): aceF. Alternatively: 2 Reduced ferredoxin + Acetyl-CoA + CO2 + 2 H+ <=> 2 Oxidized ferredoxin + Pyruvate + CoA (R01196, EC 1.2.7.1). Catalysed by pyruvate-ferredoxin/flavodoxin oxidoreductase: ROD_16441. Alternatively: Pyruvate + CoA + Oxidized flavodoxin <=> Acetyl-CoA + CO2 + Reduced flavodoxin (R10866, EC 1.2.8.1). Catalysed by pyruvate-ferredoxin/flavodoxin oxidoreductase: ROD_16441.
Step 4: Enzyme N6-(dihydrolipoyl)lysine <=> Enzyme N6-(lipoyl)lysine. Enzyme N6-(dihydrolipoyl)lysine + NAD+ <=> Enzyme N6-(lipoyl)lysine + NADH + H+ (R07618, EC 1.8.1.4). Catalysed by dihydrolipoyl dehydrogenase: lpdA.

[Reaction sequence 2]
Step 1: Octanoyl-[acp] => [Lipoyl-carrier protein E2]-N6-octanoyl-L-lysine. Octanoyl-[acp] + Lipoyl-carrier protein E2 <=> [Lipoyl-carrier protein E2]-N6-octanoyl-L-lysine + Acyl-carrier protein (R12427, EC 2.3.1.181). Catalysed by lipoyl(octanoyl) transferase: lipB (ROD_06481).
Step 2: [Lipoyl-carrier protein E2]-N6-octanoyl-L-lysine => Enzyme N6-(dihydrolipoyl)lysine. [Lipoyl-carrier protein E2]-N6-octanoyl-L-lysine + [Fe-S] cluster scaffold protein carrying a [4Fe-4S]2+ cluster + 2 S-Adenosyl-L-methionine + 2 Reduced [2Fe-2S] ferredoxin + 8 H+ <=> Enzyme N6-(dihydrolipoyl)lysine + [Fe-S] cluster scaffold protein + 2 Hydrogen sulfide + 4 Fe2+ + 2 L-Methionine + 2 5'-Deoxyadenosine + 2 Oxidized [2Fe-2S] ferredoxin (R12423, EC 2.8.1.8). Catalysed by lipoyl synthase: lipA (ROD_06461).
Step 3: From the substrate of step 1: Octanoyl-[acp] => [Glycine cleavage system H]-N6-octanoyl-L-lysine. Octanoyl-[acp] + Glycine cleavage system H <=> [Glycine cleavage system H]-N6-octanoyl-L-lysine + Acyl-carrier protein (R12428, EC 2.3.1.181). Catalysed by lipoyl(octanoyl) transferase: lipB.
Step 4: [Glycine cleavage system H]-N6-octanoyl-L-lysine => Dihydrolipoylprotein. [Glycine cleavage system H]-N6-octanoyl-L-lysine + [Fe-S] cluster scaffold protein carrying a [4Fe-4S]2+ cluster + 2 S-Adenosyl-L-methionine + 2 Reduced [2Fe-2S] ferredoxin + 8 H+ <=> Dihydrolipoylprotein + [Fe-S] cluster scaffold protein + 2 Hydrogen sulfide + 4 Fe2+ + 2 L-Methionine + 2 5'-Deoxyadenosine + 2 Oxidized [2Fe-2S] ferredoxin (R12424, EC 2.8.1.8). Catalysed by lipoyl synthase: lipA.

[Reaction sequence 3]
Step 1: Glycine + Lipoylprotein <=> [Protein]-S8-aminomethyldihydrolipoyllysine + CO2 (R03425, EC 1.4.4.2). Catalysed by glycine cleavage system P protein (glycine dehydrogenase): gcvP (ROD_49301).
Step 2: [Protein]-S8-aminomethyldihydrolipoyllysine + Tetrahydrofolate <=> Dihydrolipoylprotein + 5,10-Methylenetetrahydrofolate + Ammonia (R04125, EC 2.1.2.10). Catalysed by glycine cleavage system T protein (aminomethyltransferase): gcvT (ROD_49281).
Step 3: Dihydrolipoylprotein <=> Lipoylprotein. Dihydrolipoylprotein + NAD+ <=> Lipoylprotein + NADH + H+ (R03815, EC 1.8.1.4). Catalysed by dihydrolipoyl dehydrogenase: lpdA.
Step 4: From the substrate of step 2: Glycine + Tetrahydrofolate => Ammonia + 5,10-Methylenetetrahydrofolate. Glycine + Tetrahydrofolate + NAD+ <=> 5,10-Methylenetetrahydrofolate + Ammonia + CO2 + NADH + H+ (R01221, EC 1.4.1.27). Catalysed by glycine cleavage system P protein (glycine dehydrogenase): gcvP; dihydrolipoyl dehydrogenase: lpdA; glycine cleavage system T protein (aminomethyltransferase): gcvT; glycine cleavage system H protein: gcvH (ROD_49291).

[Further reactions]
* 2-Oxoglutarate + Thiamin diphosphate => 3-Carboxy-1-hydroxypropyl-ThPP. 2-Oxoglutarate + Thiamin diphosphate <=> 3-Carboxy-1-hydroxypropyl-ThPP + CO2 (R00621, EC 1.2.4.2). Catalysed by 2-oxoglutarate dehydrogenase E1 component: sucA (ROD_07231).
* 3-Carboxy-1-hydroxypropyl-ThPP + Enzyme N6-(lipoyl)lysine <=> [Dihydrolipoyllysine-residue succinyltransferase] S-succinyldihydrolipoyllysine + Thiamin diphosphate (R03316, EC 1.2.4.2). Catalysed by 2-oxoglutarate dehydrogenase E1 component: sucA.
* [Dihydrolipoyllysine-residue succinyltransferase] S-glutaryldihydrolipoyllysine => Enzyme N6-(dihydrolipoyl)lysine + Glutaryl-CoA. Glutaryl-CoA + Enzyme N6-(dihydrolipoyl)lysine <=> CoA + [Dihydrolipoyllysine-residue succinyltransferase] S-glutaryldihydrolipoyllysine (R02571, EC 2.3.1.61). Catalysed by 2-oxoglutarate dehydrogenase E2 component (dihydrolipoamide succinyltransferase): sucB (ROD_07241).
* [Dihydrolipoyllysine-residue succinyltransferase] S-succinyldihydrolipoyllysine => Succinyl-CoA + Enzyme N6-(dihydrolipoyl)lysine. Succinyl-CoA + Enzyme N6-(dihydrolipoyl)lysine <=> CoA + [Dihydrolipoyllysine-residue succinyltransferase] S-succinyldihydrolipoyllysine (R02570, EC 2.3.1.61). Catalysed by 2-oxoglutarate dehydrogenase E2 component (dihydrolipoamide succinyltransferase): sucB.
* (R)-Lipoate => Lipoyl-AMP. ATP + (R)-Lipoate <=> Diphosphate + Lipoyl-AMP (R07770, EC 6.3.1.20). Catalysed by lipoate---protein ligase: lplA (ROD_49091).
* Octanoic acid => [Lipoyl-carrier protein E2]-N6-octanoyl-L-lysine. ATP + Octanoic acid + Lipoyl-carrier protein E2 <=> [Lipoyl-carrier protein E2]-N6-octanoyl-L-lysine + AMP + Diphosphate (R12429, EC 6.3.1.20). Catalysed by lipoate---protein ligase: lplA.
* (R)-Lipoate => Lipoylprotein. ATP + (R)-Lipoate + Glycine cleavage system H <=> Lipoylprotein + AMP + Diphosphate (R12433, EC 6.3.1.20). Catalysed by lipoate---protein ligase: lplA.
* Dihydrolipoate => Dihydrolipoyl-AMP. ATP + Dihydrolipoate <=> Dihydrolipoyl-AMP + Diphosphate (R12434). Catalysed by lipoate---protein ligase: lplA.
* (R)-Lipoate => Enzyme N6-(lipoyl)lysine. ATP + (R)-Lipoate + Lipoyl-carrier protein E2 <=> Enzyme N6-(lipoyl)lysine + AMP + Diphosphate (R12449, EC 6.3.1.20). Catalysed by lipoate---protein ligase: lplA.

The pathway described above: Lipoic acid metabolism - Citrobacter rodentium
KEGG pathway cro00785
Class: Metabolism > Metabolism of cofactors and vitamins

[Modules complete in this genome]
* Glycine cleavage system (M00621)
* Pyruvate oxidation, pyruvate => acetyl-CoA (M00307)
* Lipoic acid biosynthesis, plants and bacteria, octanoyl-ACP => dihydrolipoyl-E2/H (M00881)
